Membrane Metabolism in Saccharopolyspora spinosa NRRL 18395
Subsystem of EMBL GEMs Saccharopolyspora spinosa NRRL 18395, a genome-scale metabolic model of Saccharopolyspora spinosa NRRL 18395. It holds 12 reactions and 3 genes.
The model file names no subsystems; reactions are grouped by the subsystem or pathway that their identifiers have in BiGG, VMH, KEGG or MetaCyc, so a group may be only a fragment of its pathway.

1. FASm220
   3 H+ + (S)-Methylmalonyl-CoA + 2 NADPH + Arachidic acid → CO2 + CoA + H2O + 2 NADP+ + Methyl behenic acid  (cytosol)
   Genes: WP_010312136.1

2. FASm240
   3 H+ + (S)-Methylmalonyl-CoA + 2 NADPH + Methyl behenic acid → CO2 + CoA + H2O + 2 NADP+ + Dimethyl lignoceric acid  (cytosol)
   Genes: WP_010312136.1

3. FASm260
   3 H+ + (S)-Methylmalonyl-CoA + 2 NADPH + Dimethyl lignoceric acid → CO2 + CoA + H2O + 2 NADP+ + Tri-methyl hexacosanoate  (cytosol)
   Genes: WP_010312136.1

4. FASm280
   3 H+ + (S)-Methylmalonyl-CoA + 2 NADPH + Tri-methyl hexacosanoate → CO2 + CoA + H2O + 2 NADP+ + Tetra-methyl octacosanoate  (cytosol)
   Genes: WP_010312136.1

5. PDIMAS
   2 H+ + 2 Tetra-methyl octacosanoate + Phthiocerol A → 2 H2O + Phthiocerol dimycocerosate A (Mtb)  (cytosol)
   Genes: WP_063713952.1

6. ARACHTA
   Acyl carrier protein + Arachidyl coenzyme A ⇌ CoA + Eicosanoyl-ACP (n-C20:0)  (cytosol)

7. PREPTHS
   14 H+ + 2 Malonyl-CoA + 2 (S)-Methylmalonyl-CoA + 10 NADPH + Eicosanoyl-ACP (n-C20:0) → 2 CO2 + 4 CoA + 5 H2O + 10 NADP+ + Phthiocerol precursor bound ACP  (cytosol)

8. PREPHACPH
   H2O + Phthiocerol precursor bound ACP → Acyl carrier protein + H+ + Phthiocerol precursor  (cytosol)
   Genes: WP_010696402.1

9. PREPTTA
   Acyl carrier protein + Phthiocerol precursor bound coenzyme A ⇌ CoA + Phthiocerol precursor bound ACP  (cytosol)

10. FACOALPREPH
   ATP + CoA + Phthiocerol precursor → AMP + Diphosphate + Phthiocerol precursor bound coenzyme A  (cytosol)
   Genes: WP_063713952.1

11. PHTHDLS
   H+ + Phthiocerol precursor → CO2 + Phthiodolone  (cytosol)

12. PHTHS
   S-Adenosyl-L-methionine + NADPH + Phthiodolone → S-Adenosyl-L-homocysteine + NADP+ + Phthiocerol A  (cytosol)

Genes: WP_063713952.1, WP_010312136.1, WP_010696402.1